One subsystem of EMBL GEMs Roseovarius albus CECT 7450, a genome-scale metabolic model of Roseovarius albus CECT 7450: 4 reactions and 3 genes.
The model file names no subsystems; reactions are grouped by the subsystem or pathway that their identifiers have in BiGG, VMH, KEGG or MetaCyc, so a group may be only a fragment of its pathway.

1. 4 amino 5 hydroxymethyl 2 methylpyrimidine synthetase
   5-amino-1-(5-phospho-D-ribosyl)imidazole + H2O => 4-Amino-5-hydroxymethyl-2-methylpyrimidine + Glycolaldehyde + 0.5 O2 + Phosphate  (cytosol)
   Genes: WP_085805092.1

2. Uroporphyrinogen methyltransferase, EC 2.1.1.107
   2 S-Adenosyl-L-methionine + Uroporphyrinogen III => 2 S-Adenosyl-L-homocysteine + 2 H+ + Dihydrosirohydrochlorin  (cytosol)
   Genes: WP_085805973.1

3. Sirohydrochlorin dehydrogenase  NAD, EC 1.3.1.76
   Nicotinamide adenine dinucleotide + Dihydrosirohydrochlorin => H+ + Nicotinamide adenine dinucleotide - reduced + Sirohydrochlorin  (cytosol)

4. Sirohydrochlorin ferrochetalase, EC 4.99.1.4
   Fe2+ + Sirohydrochlorin => 2 H+ + Siroheme  (cytosol)
   Genes: WP_085804401.1

Genes: WP_085805092.1, WP_085804401.1, WP_085805973.1

Subsystem: Coenzymes and prosthetic groups